S-adenosyl-L-methionine biosynthesis in Bacteroides muris (ex Afrizal et al. 2022)

Class: Amino-acid biosynthesis. Proteins placed by automatic annotation (unreviewed entries).

Sub-pathway: S-adenosyl-L-methionine from L-methionine
Step 1 of 1: methionine adenosyltransferase (EC 2.5.1.6). Genes: metK (E5355_03180, A0A4V3RCJ0)
  L-methionine + ATP + H2O = S-adenosyl-L-methionine + phosphate + diphosphate [RHEA:21080]
